Folate biosynthesis in Haemophilus ducreyi 35000HP

Genome GCF_000007945.1 (Gammaproteobacteria); 7 of 9 orthologous groups present.

- FolE, GTP cyclohydrolase I (COG0302; EC 3.5.4.16): HD_RS04540 (WP_010945018.1, 218 aa)
  GTP + H2O = 7,8-dihydroneopterin 3'-triphosphate + formate + H(+)
- NIF3, GTP cyclohydrolase II (COG0327; EC 3.5.4.16): HD_RS06015 (WP_010945318.1, 257 aa)
  GTP + H2O = 7,8-dihydroneopterin 3'-triphosphate + formate + H(+)
- FolB, Dihydroneopterin aldolase (COG1539; EC 4.1.2.25): HD_RS04025 (WP_041603454.1, 118 aa)
  7,8-dihydroneopterin = 6-hydroxymethyl-7,8-dihydropterin + glycolaldehyde
- FolK, 7,8-dihydro-6-hydroxymethylpterin-pyrophosphokinase (COG0801; EC 2.7.6.3): HD_RS02450 (WP_010944588.1, 161 aa)
  6-hydroxymethyl-7,8-dihydropterin + ATP = (7,8-dihydropterin-6-yl)methyl diphosphate + AMP + H(+)
- FolP, Dihydropteroate synthase (COG0294; EC 2.5.1.15): HD_RS02630 (WP_010944622.1, 281 aa)
  (7,8-dihydropterin-6-yl)methyl diphosphate + 4-aminobenzoate = 7,8-dihydropteroate + diphosphate
- FolC, Folylpolyglutamate synthase/Dihydrofolate synthase (COG0285; EC 6.3.2.12;EC 6.3.2.17): HD_RS05990 (WP_010945313.1, 433 aa)
  7,8-dihydropteroate + L-glutamate + ATP = 7,8-dihydrofolate + ADP + phosphate + H(+); (6S)-5,6,7,8-tetrahydrofolyl-(gamma-L-Glu)(n) + L-glutamate + ATP = (6S)-5,6,7,8-tetrahydrofolyl-(gamma-L-Glu)(n+1) + ADP + phosphate + H(+)
- FolA, Dihydrofolate reductase (COG0262; EC 1.5.1.3): HD_RS04610 (WP_010945031.1, 161 aa)
  (6S)-5,6,7,8-tetrahydrofolate + NADP(+) = 7,8-dihydrofolate + NADPH + H(+)
Not found in this genome: FolE2 (COG1469), PhoA (COG1785)
